One subsystem of EMBL GEMs Clostridium collagenovorans DSM 3089, a genome-scale metabolic model of Clostridium collagenovorans DSM 3089: 73 reactions and 28 genes.
The model file names no subsystems; reactions are grouped by the subsystem or pathway that their identifiers have in BiGG, VMH, KEGG or MetaCyc, so a group may be only a fragment of its pathway.

1. 1,2 diacylglycerol transport via flipping (periplasm to cytoplasm, n-C12:0)
   1,2-Diacyl-sn-glycerol (didodecanoyl, n-C12:0) [periplasm] → 1,2-Diacyl-sn-glycerol (didodecanoyl, n-C12:0) [cytosol]

2. 1,2 diacylglycerol transport via flipping (periplasm to cytoplasm, n-C14:0)
   1,2-Diacyl-sn-glycerol (ditetradecanoyl, n-C14:0) [periplasm] → 1,2-Diacyl-sn-glycerol (ditetradecanoyl, n-C14:0) [cytosol]

3. 1,2 diacylglycerol transport via flipping (periplasm to cytoplasm, n-C16:0)
   1,2-Diacyl-sn-glycerol (dihexadecanoyl, n-C16:0) [periplasm] → 1,2-Diacyl-sn-glycerol (dihexadecanoyl, n-C16:0) [cytosol]

4. 1,2 diacylglycerol transport via flipping (periplasm to cytoplasm, n-C16:1)
   1,2-Diacyl-sn-glycerol (dihexadec-9-enoyl, n-C16:1) [periplasm] → 1,2-Diacyl-sn-glycerol (dihexadec-9-enoyl, n-C16:1) [cytosol]

5. 1,2 diacylglycerol transport via flipping (periplasm to cytoplasm, n-C18:0)
   1,2-Diacyl-sn-glycerol (dioctadecanoyl, n-C18:0) [periplasm] → 1,2-Diacyl-sn-glycerol (dioctadecanoyl, n-C18:0) [cytosol]

6. 1,2 diacylglycerol transport via flipping (periplasm to cytoplasm, n-C18:1)
   1,2-Diacyl-sn-glycerol (dioctadec-11-enoyl, n-C18:1) [periplasm] → 1,2-Diacyl-sn-glycerol (dioctadec-11-enoyl, n-C18:1) [cytosol]

7. 2-Acyl-sn-glycero-3-phosphoethanolamine (n-C12:0) transporter via facilitated diffusion (periplasm)
   2-Acyl-sn-glycero-3-phosphoethanolamine (n-C12:0) [periplasm] → 2-Acyl-sn-glycero-3-phosphoethanolamine (n-C12:0) [cytosol]

8. 2-Acyl-sn-glycero-3-phosphoethanolamine (n-C14:0) transporter via facilitated diffusion (periplasm)
   2-Acyl-sn-glycero-3-phosphoethanolamine (n-C14:0) [periplasm] → 2-Acyl-sn-glycero-3-phosphoethanolamine (n-C14:0) [cytosol]

9. 2-Acyl-sn-glycero-3-phosphoethanolamine (n-C16:0) transporter via facilitated diffusion (periplasm)
   2-Acyl-sn-glycero-3-phosphoethanolamine (n-C16:0) [periplasm] → 2-Acyl-sn-glycero-3-phosphoethanolamine (n-C16:0) [cytosol]

10. 2-Acyl-sn-glycero-3-phosphoethanolamine (n-C16:1) transporter via facilitated diffusion (periplasm)
   2-Acyl-sn-glycero-3-phosphoethanolamine (n-C16:1) [periplasm] → 2-Acyl-sn-glycero-3-phosphoethanolamine (n-C16:1) [cytosol]

11. 2-Acyl-sn-glycero-3-phosphoethanolamine (n-C18:0) transporter via facilitated diffusion (periplasm)
   2-Acyl-sn-glycero-3-phosphoethanolamine (n-C18:0) [periplasm] → 2-Acyl-sn-glycero-3-phosphoethanolamine (n-C18:0) [cytosol]

12. 4-hydroxybenzoaldehyde transport in via proton symport  (periplasm)
   H+ [periplasm] + 4-Hydroxybenzaldehyde [periplasm] → H+ [cytosol] + 4-Hydroxybenzaldehyde [cytosol]

13. Adenine transport via proton symport (reversible) (periplasm)
   Adenine [periplasm] + H+ [periplasm] ⇌ Adenine [cytosol] + H+ [cytosol]
   Genes: WP_072831777.1

14. Adenosine transport in via proton symport (periplasm)
   Adenosine [periplasm] + H+ [periplasm] ⇌ Adenosine [cytosol] + H+ [cytosol]

15. L-alanine transport in via sodium symport (periplasm)
   L-Alanine [periplasm] + Sodium [periplasm] → L-Alanine [cytosol] + Sodium [cytosol]
   Genes: WP_072828972.1

16. Arginine/ornithine antiporter (periplasm)
   Ornithine [cytosol] + L-Arginine [periplasm] ⇌ L-Arginine [cytosol] + Ornithine [periplasm]
   Genes: WP_084666175.1

17. Butyrate transport via proton symport, reversible (periplasm)
   Butyrate (n-C4:0) [periplasm] + H+ [periplasm] ⇌ Butyrate (n-C4:0) [cytosol] + H+ [cytosol]

18. Benzaldehyde transport in via proton symport (periplasm)
   H+ [periplasm] + Benzaldehyde [periplasm] → H+ [cytosol] + Benzaldehyde [cytosol]

19. CO2 transporter via diffusion (periplasm)
   CO2 [periplasm] ⇌ CO2 [cytosol]
   Genes: none (spontaneous)

20. L-cysteine uptake via ABC system (periplasm), EC 3.6.3.21
   ATP [cytosol] + H2O [cytosol] + L-Cysteine [periplasm] → ADP [cytosol] + L-Cysteine [cytosol] + H+ [cytosol] + Phosphate [cytosol]
   Genes: WP_072830570.1 and WP_072831941.1 and WP_084666040.1

21. Cytidine transport in via proton symport (periplasm)
   Cytidine [periplasm] + H+ [periplasm] ⇌ Cytidine [cytosol] + H+ [cytosol]

22. Ethanol reversible transport via diffusion (periplasm)
   Ethanol [periplasm] ⇌ Ethanol [cytosol]
   Genes: none (spontaneous)

23. Iron (II) transport via ABC system (GTP) (periplasm)
   GTP [cytosol] + H2O [cytosol] + Fe2+ [periplasm] → Fe2+ [cytosol] + GDP [cytosol] + H+ [cytosol] + Phosphate [cytosol]
   Genes: WP_072829518.1

24. Iron (III) transport via ABC system (GTP) (periplasm)
   GTP [cytosol] + H2O [cytosol] + Fe3+ [periplasm] → Fe3+ [cytosol] + GDP [cytosol] + H+ [cytosol] + Phosphate [cytosol]
   Genes: WP_072829518.1

25. Sn-glycerol-3-phosphoethanolamine transport via ABC system (periplasm)
   ATP [cytosol] + H2O [cytosol] + Sn-Glycero-3-phosphoethanolamine [periplasm] → ADP [cytosol] + Sn-Glycero-3-phosphoethanolamine [cytosol] + H+ [cytosol] + Phosphate [cytosol]

26. Sn-glycerol-3-phosphoglycerol transport via ABC system (periplasm)
   ATP [cytosol] + H2O [cytosol] + Glycerophosphoglycerol [periplasm] → ADP [cytosol] + Glycerophosphoglycerol [cytosol] + H+ [cytosol] + Phosphate [cytosol]

27. 4-aminobutyrate/glutamate antiport (periplasm)
   4-Aminobutanoate [cytosol] + L-Glutamate [periplasm] ⇌ L-Glutamate [cytosol] + 4-Aminobutanoate [periplasm]
   Genes: WP_072831077.1

28. Na+/glutamate symport (periplasm)
   L-Glutamate [periplasm] + Sodium [periplasm] → L-Glutamate [cytosol] + Sodium [cytosol]
   Genes: WP_072830013.1

29. Glycerol transport via channel (periplasm)
   Glycerol [cytosol] ⇌ Glycerol [periplasm]
   Genes: none (spontaneous)

30. Glycine transport in via sodium symport (periplasm)
   Glycine [periplasm] + Sodium [periplasm] → Glycine [cytosol] + Sodium [cytosol]
   Genes: WP_072828972.1

31. Guanine transport in via proton symport (periplasm)
   Guanine [periplasm] + H+ [periplasm] → Guanine [cytosol] + H+ [cytosol]
   Genes: WP_072831777.1

32. H2O transport via diffusion (periplasm)
   H2O [periplasm] ⇌ H2O [cytosol]
   Genes: none (spontaneous)

33. H2s transport (periplasm)
   Hydrogen sulfide [cytosol] → Hydrogen sulfide [periplasm]
   Genes: none (spontaneous)

34. Hydrogen transport diffusion (periplasm)
   H2 [periplasm] ⇌ H2 [cytosol]
   Genes: none (spontaneous)

35. Hypoxanthine transport in via proton symport (periplasm)
   H+ [periplasm] + Hypoxanthine [periplasm] → H+ [cytosol] + Hypoxanthine [cytosol]
   Genes: WP_072831777.1

36. L-alanyl-L-glutamate transport in via proton symport (periplasm)
   L-alanine-L-glutamate [periplasm] + H+ [periplasm] → L-alanine-L-glutamate [cytosol] + H+ [cytosol]

37. Methanol reversible transport via diffusion (periplasm)
   Methanol [periplasm] ⇌ Methanol [cytosol]
   Genes: none (spontaneous)

38. Nitrate transport in via proton symport (periplasm)
   H+ [periplasm] + Nitrate [periplasm] → H+ [cytosol] + Nitrate [cytosol]

39. Phosphatidate transport via ABC system (n-C12:0, periplasm)
   ATP [cytosol] + H2O [cytosol] + 1,2-didodecanoyl-sn-glycerol 3-phosphate [cytosol] → ADP [cytosol] + H+ [cytosol] + Phosphate [cytosol] + 1,2-didodecanoyl-sn-glycerol 3-phosphate [periplasm]
   Genes: WP_072830316.1 or WP_072831875.1 or WP_072832767.1

40. Phosphatidate transport via ABC system (n-C14:0, periplasm)
   ATP [cytosol] + H2O [cytosol] + 1,2-ditetradecanoyl-sn-glycerol 3-phosphate [cytosol] → ADP [cytosol] + H+ [cytosol] + Phosphate [cytosol] + 1,2-ditetradecanoyl-sn-glycerol 3-phosphate [periplasm]
   Genes: WP_072830316.1 or WP_072831875.1 or WP_072832767.1

41. Phosphatidate transport via ABC system (n-C16:0, periplasm)
   ATP [cytosol] + H2O [cytosol] + 1,2-dihexadecanoyl-sn-glycerol 3-phosphate [cytosol] → ADP [cytosol] + H+ [cytosol] + Phosphate [cytosol] + 1,2-dihexadecanoyl-sn-glycerol 3-phosphate [periplasm]
   Genes: WP_072830316.1 or WP_072831875.1 or WP_072832767.1

42. Phosphatidate transport via ABC system (n-C16:1, periplasm)
   ATP [cytosol] + H2O [cytosol] + 1,2-dihexadec-9-enoyl-sn-glycerol 3-phosphate [cytosol] → ADP [cytosol] + H+ [cytosol] + Phosphate [cytosol] + 1,2-dihexadec-9-enoyl-sn-glycerol 3-phosphate [periplasm]
   Genes: WP_072830316.1 or WP_072831875.1 or WP_072832767.1

43. Phosphatidate transport via ABC system (n-C18:0, periplasm)
   ATP [cytosol] + H2O [cytosol] + 1,2-dioctadecanoyl-sn-glycerol 3-phosphate [cytosol] → ADP [cytosol] + H+ [cytosol] + Phosphate [cytosol] + 1,2-dioctadecanoyl-sn-glycerol 3-phosphate [periplasm]
   Genes: WP_072830316.1 or WP_072831875.1 or WP_072832767.1

44. Phosphatidate transport via ABC system (n-C18:1, periplasm)
   ATP [cytosol] + H2O [cytosol] + 1,2-dioctadec-11-enoyl-sn-glycerol 3-phosphate [cytosol] → ADP [cytosol] + H+ [cytosol] + Phosphate [cytosol] + 1,2-dioctadec-11-enoyl-sn-glycerol 3-phosphate [periplasm]
   Genes: WP_072830316.1 or WP_072831875.1 or WP_072832767.1

45. Phosphatidylethanolamine transport via ABC system (n-C12:0, periplasm)
   ATP [cytosol] + H2O [cytosol] + Phosphatidylethanolamine (didodecanoyl, n-C12:0) [cytosol] → ADP [cytosol] + H+ [cytosol] + Phosphate [cytosol] + Phosphatidylethanolamine (didodecanoyl, n-C12:0) [periplasm]
   Genes: WP_072830316.1 or WP_072831875.1 or WP_072832767.1

46. Phosphatidylethanolamine transport via ABC system (n-C14:0, periplasm)
   ATP [cytosol] + H2O [cytosol] + Phosphatidylethanolamine (ditetradecanoyl, n-C14:0) [cytosol] → ADP [cytosol] + H+ [cytosol] + Phosphate [cytosol] + Phosphatidylethanolamine (ditetradecanoyl, n-C14:0) [periplasm]
   Genes: WP_072830316.1 or WP_072831875.1 or WP_072832767.1

47. Phosphatidylethanolamine transport via ABC system (n-C16:0, periplasm)
   ATP [cytosol] + H2O [cytosol] + Phosphatidylethanolamine (dihexadecanoyl, n-C16:0) [cytosol] → ADP [cytosol] + H+ [cytosol] + Phosphate [cytosol] + Phosphatidylethanolamine (dihexadecanoyl, n-C16:0) [periplasm]
   Genes: WP_072830316.1 or WP_072831875.1 or WP_072832767.1

48. Phosphatidylethanolamine transport via ABC system (n-C16:1, periplasm)
   ATP [cytosol] + H2O [cytosol] + Phosphatidylethanolamine (dihexadec-9enoyl, n-C16:1) [cytosol] → ADP [cytosol] + H+ [cytosol] + Phosphate [cytosol] + Phosphatidylethanolamine (dihexadec-9enoyl, n-C16:1) [periplasm]
   Genes: WP_072830316.1 or WP_072831875.1 or WP_072832767.1

49. Phosphatidylethanolamine transport via ABC system (n-C18:0, periplasm)
   ATP [cytosol] + H2O [cytosol] + Phosphatidylethanolamine (dioctadecanoyl, n-C18:0) [cytosol] → ADP [cytosol] + H+ [cytosol] + Phosphate [cytosol] + Phosphatidylethanolamine (dioctadecanoyl, n-C18:0) [periplasm]
   Genes: WP_072830316.1 or WP_072831875.1 or WP_072832767.1

50. Phosphatidylethanolamine transport via ABC system (n-C18:1, periplasm)
   ATP [cytosol] + H2O [cytosol] + Phosphatidylethanolamine (dioctadec-11-enoyl, n-C18:1) [cytosol] → ADP [cytosol] + H+ [cytosol] + Phosphate [cytosol] + Phosphatidylethanolamine (dioctadec-11-enoyl, n-C18:1) [periplasm]
   Genes: WP_072830316.1 or WP_072831875.1 or WP_072832767.1

51. Phosphatidylglycerol transport via ABC system (n-C12:0, periplasm)
   ATP [cytosol] + H2O [cytosol] + Phosphatidylglycerol (didodecanoyl, n-C12:0) [cytosol] → ADP [cytosol] + H+ [cytosol] + Phosphate [cytosol] + Phosphatidylglycerol (didodecanoyl, n-C12:0) [periplasm]
   Genes: WP_072830316.1 or WP_072831875.1 or WP_072832767.1

52. Phosphatidylglycerol transport via ABC system (n-C14:0, periplasm)
   ATP [cytosol] + H2O [cytosol] + Phosphatidylglycerol (ditetradecanoyl, n-C14:0) [cytosol] → ADP [cytosol] + H+ [cytosol] + Phosphate [cytosol] + Phosphatidylglycerol (ditetradecanoyl, n-C14:0) [periplasm]
   Genes: WP_072830316.1 or WP_072831875.1 or WP_072832767.1

53. Phosphatidylglycerol transport via ABC system (n-C16:0, periplasm)
   ATP [cytosol] + H2O [cytosol] + Phosphatidylglycerol (dihexadecanoyl, n-C16:0) [cytosol] → ADP [cytosol] + H+ [cytosol] + Phosphate [cytosol] + Phosphatidylglycerol (dihexadecanoyl, n-C16:0) [periplasm]
   Genes: WP_072830316.1 or WP_072831875.1 or WP_072832767.1

54. Phosphatidylglycerol transport via ABC system (n-C16:1, periplasm)
   ATP [cytosol] + H2O [cytosol] + Phosphatidylglycerol (dihexadec-9-enoyl, n-C16:1) [cytosol] → ADP [cytosol] + H+ [cytosol] + Phosphate [cytosol] + Phosphatidylglycerol (dihexadec-9-enoyl, n-C16:1) [periplasm]
   Genes: WP_072830316.1 or WP_072831875.1 or WP_072832767.1

55. Phosphatidylglycerol transport via ABC system (n-C18:0, periplasm)
   ATP [cytosol] + H2O [cytosol] + Phosphatidylglycerol (dioctadecanoyl, n-C18:0) [cytosol] → ADP [cytosol] + H+ [cytosol] + Phosphate [cytosol] + Phosphatidylglycerol (dioctadecanoyl, n-C18:0) [periplasm]
   Genes: WP_072830316.1 or WP_072831875.1 or WP_072832767.1

56. Phosphatidylglycerophosphate transport via ABC system (n-C12:0, periplasm)
   ATP [cytosol] + H2O [cytosol] + Phosphatidylglycerophosphate (didodecanoyl, n-C12:0) [cytosol] → ADP [cytosol] + H+ [cytosol] + Phosphate [cytosol] + Phosphatidylglycerophosphate (didodecanoyl, n-C12:0) [periplasm]
   Genes: WP_072830316.1 or WP_072831875.1 or WP_072832767.1

57. Phosphatidylglycerophosphate transport via ABC system (n-C14:0, periplasm)
   ATP [cytosol] + H2O [cytosol] + Phosphatidylglycerophosphate (ditetradecanoyl, n-C14:0) [cytosol] → ADP [cytosol] + H+ [cytosol] + Phosphate [cytosol] + Phosphatidylglycerophosphate (ditetradecanoyl, n-C14:0) [periplasm]
   Genes: WP_072830316.1 or WP_072831875.1 or WP_072832767.1

58. Phosphatidylglycerophosphate transport via ABC system (n-C16:0, periplasm)
   ATP [cytosol] + H2O [cytosol] + Phosphatidylglycerophosphate (dihexadecanoyl, n-C16:0) [cytosol] → ADP [cytosol] + H+ [cytosol] + Phosphate [cytosol] + Phosphatidylglycerophosphate (dihexadecanoyl, n-C16:0) [periplasm]
   Genes: WP_072830316.1 or WP_072831875.1 or WP_072832767.1

59. Phosphatidylglycerophosphate transport via ABC system (n-C16:1, periplasm)
   ATP [cytosol] + H2O [cytosol] + Phosphatidylglycerophosphate (dihexadec-9-enoyl, n-C16:1) [cytosol] → ADP [cytosol] + H+ [cytosol] + Phosphate [cytosol] + Phosphatidylglycerophosphate (dihexadec-9-enoyl, n-C16:1) [periplasm]
   Genes: WP_072830316.1 or WP_072831875.1 or WP_072832767.1

60. Phosphatidylglycerophosphate transport via ABC system (n-C18:0, periplasm)
   ATP [cytosol] + H2O [cytosol] + Phosphatidylglycerophosphate (dioctadecanoyl, n-C18:0) [cytosol] → ADP [cytosol] + H+ [cytosol] + Phosphate [cytosol] + Phosphatidylglycerophosphate (dioctadecanoyl, n-C18:0) [periplasm]
   Genes: WP_072830316.1 or WP_072831875.1 or WP_072832767.1

61. Protoheme transport via ABC system (periplasm), EC 3.6.3.41
   ATP [cytosol] + H2O [cytosol] + Protoheme [cytosol] → ADP [cytosol] + H+ [cytosol] + Phosphate [cytosol] + Protoheme [periplasm]
   Genes: WP_072832654.1 and WP_072832658.1 and WP_072832659.1

62. Inorganic diphosphatase (one proton translocation) (periplasm), EC 3.6.1.1
   H2O [cytosol] + Diphosphate [cytosol] → 2 Phosphate [cytosol] + H+ [periplasm]
   Genes: WP_072832413.1

63. H+/Propionate symporter (periplasm)
   H+ [periplasm] + Propionate (n-C3:0) [periplasm] → H+ [cytosol] + Propionate (n-C3:0) [cytosol]

64. Putrescine transport via ABC system (periplasm), EC 3.6.3.31
   ATP [cytosol] + H2O [cytosol] + Putrescine [periplasm] → ADP [cytosol] + H+ [cytosol] + Phosphate [cytosol] + Putrescine [cytosol]
   Genes: WP_084666384.1

65. D-ribose transport via ABC system (periplasm), EC 3.6.3.17
   ATP [cytosol] + H2O [cytosol] + D-Ribose [periplasm] → ADP [cytosol] + H+ [cytosol] + Phosphate [cytosol] + D-Ribose [cytosol]
   Genes: WP_072832455.1 and WP_072832456.1 and WP_072832457.1 and WP_072832458.1

66. Salmochelin S4 transport via ABC system periplasm
   ATP [cytosol] + H2O [cytosol] + Salmochelin-S4 [cytosol] → ADP [cytosol] + H+ [cytosol] + Phosphate [cytosol] + Salmochelin-S4 [periplasm]
   Genes: WP_072830451.1

67. L-serine via sodium symport (periplasm)
   Sodium [periplasm] + L-Serine [periplasm] → Sodium [cytosol] + L-Serine [cytosol]
   Genes: WP_072831762.1

68. UHBZ1t LPAREN pp RPAREN
   H+ [periplasm] + 4-Hydroxybenzoate [periplasm] ⇌ 4-Hydroxybenzoate [cytosol] + H+ [cytosol]

69. Uridine transport in via proton symport (periplasm)
   H+ [periplasm] + Uridine [periplasm] ⇌ H+ [cytosol] + Uridine [cytosol]

70. D-arabinose transport via proton symport (periplasm)
   H+ [periplasm] + D Arabinose [periplasm] → H+ [cytosol] + D Arabinose [cytosol]

71. D-arabinose transport via proton antiport (periplasm)
   H+ [periplasm] + D Arabinose [cytosol] → H+ [cytosol] + D Arabinose [periplasm]
   Genes: WP_072830336.1

72. Glutathione export via ABC system (cytoplasm to periplasm)
   ATP [cytosol] + Reduced glutathione [cytosol] + H2O [cytosol] → ADP [cytosol] + H+ [cytosol] + Phosphate [cytosol] + Reduced glutathione [periplasm]

73. Reduced glutathione via ABC system (periplasm)
   ATP [cytosol] + H2O [cytosol] + Reduced glutathione [periplasm] → ADP [cytosol] + Reduced glutathione [cytosol] + H+ [cytosol] + Phosphate [cytosol]
   Genes: WP_072831347.1 and WP_084666330.1 and WP_084666346.1 and WP_084666348.1

Genes: WP_072831777.1, WP_072828972.1, WP_084666175.1, WP_072830570.1, WP_072831941.1, WP_084666040.1, WP_072830336.1, WP_072829518.1, WP_072831077.1, WP_072830013.1, WP_072831347.1, WP_084666330.1, WP_084666346.1, WP_084666348.1, WP_072830316.1, WP_072831875.1, WP_072832767.1, WP_072832654.1, WP_072832658.1, WP_072832659.1, WP_072832413.1, WP_084666384.1, WP_072832455.1, WP_072832456.1, WP_072832457.1, WP_072832458.1, WP_072830451.1, WP_072831762.1

Subsystem: Transport, Inner Membrane